# Ribosome - Legionella sainthelensi
KEGG pathway lsh03010
Organism: Legionella sainthelensi (Prokaryotes > Bacteria > other Gammaproteobacteria > Legionella)
Projected from a reference pathway through KEGG orthologs, so not all of it need apply to this organism.
Class: Genetic Information Processing > Translation

Genes
* CAB17_05620: 16S ribosomal RNA [K01977]
* CAB17_06505: 16S ribosomal RNA [K01977]
* CAB17_09130: 16S ribosomal RNA [K01977]
* CAB17_18675: 16S ribosomal RNA [K01977]
* CAB17_05630: 23S ribosomal RNA [K01980]
* CAB17_06515: 23S ribosomal RNA [K01980]
* CAB17_09140: 23S ribosomal RNA [K01980]
* CAB17_18665: 23S ribosomal RNA [K01980]
* rrf (CAB17_05635): 5S ribosomal RNA [K01985]
* rrf (CAB17_06520): 5S ribosomal RNA [K01985]
* rrf (CAB17_09145): 5S ribosomal RNA [K01985]
* rrf (CAB17_18660): 5S ribosomal RNA [K01985]
* CAB17_13145: 30S ribosomal protein S1 [K02945]
* rpsB (CAB17_13515): 30S ribosomal protein S2 [K02967]
* CAB17_06650: 30S ribosomal protein S3 [K02982]
* CAB17_06740: 30S ribosomal protein S4 [K02986]
* CAB17_06705: 30S ribosomal protein S5 [K02988]
* CAB17_13075: 30S ribosomal protein S6 [K02990]
* CAB17_06600: 30S ribosomal protein S7 [K02992]
* CAB17_06690: 30S ribosomal protein S8 [K02994]
* CAB17_05820: 30S ribosomal protein S9 [K02996]
* CAB17_06615: 30S ribosomal protein S10 [K02946]
* CAB17_06735: 30S ribosomal protein S11 [K02948]
* CAB17_06595: 30S ribosomal protein S12 [K02950]
* CAB17_06730: 30S ribosomal protein S13 [K02952]
* CAB17_06685: 30S ribosomal protein S14 [K02954]
* CAB17_05555: 30S ribosomal protein S15 [K02956]
* CAB17_00980: 30S ribosomal protein S16 [K02959]
* CAB17_06665: 30S ribosomal protein S17 [K02961]
* rpsR (CAB17_13080): 30S ribosomal protein S18 [K02963]
* CAB17_06640: 30S ribosomal protein S19 [K02965]
* CAB17_18760: 30S ribosomal protein S20 [K02968]
* CAB17_01050: 30S ribosomal protein S21 [K02970]
* CAB17_06570: 50S ribosomal protein L1 [K02863]
* CAB17_06635: 50S ribosomal protein L2 [K02886]
* CAB17_06620: 50S ribosomal protein L3 [K02906]
* CAB17_06625: 50S ribosomal protein L4 [K02926]
* CAB17_06680: 50S ribosomal protein L5 [K02931]
* CAB17_06695: 50S ribosomal protein L6 [K02933]
* CAB17_13090: 50S ribosomal protein L9 [K02939]
* CAB17_06575: 50S ribosomal protein L10 [K02864]
* rplK (CAB17_06565): 50S ribosomal protein L11 [K02867]
* CAB17_06580: 50S ribosomal protein L7/L12 [K02935]
* CAB17_05815: 50S ribosomal protein L13 [K02871]
* CAB17_06670: 50S ribosomal protein L14 [K02874]
* CAB17_06715: 50S ribosomal protein L15 [K02876]
* CAB17_06655: 50S ribosomal protein L16 [K02878]
* rplQ (CAB17_06750): 50S ribosomal protein L17 [K02879]
* CAB17_06700: 50S ribosomal protein L18 [K02881]
* CAB17_00965: 50S ribosomal protein L19 [K02884]
* CAB17_05790: 50S ribosomal protein L20 [K02887]
* rplU (CAB17_00040): 50S ribosomal protein L21 [K02888]
* CAB17_06645: 50S ribosomal protein L22 [K02890]
* CAB17_06630: 50S ribosomal protein L23 [K02892]
* CAB17_06675: 50S ribosomal protein L24 [K02895]
* CAB17_00045: 50S ribosomal protein L25/general stress protein Ctc [K02897]
* CAB17_00035: 50S ribosomal protein L27 [K02899]
* CAB17_00345: 50S ribosomal protein L28 [K02902]
* CAB17_06660: 50S ribosomal protein L29 [K02904]
* CAB17_06710: 50S ribosomal protein L30 [K02907]
* CAB17_18120: 50S ribosomal protein L31 [K02909]
* CAB17_14790: 50S ribosomal protein L32 [K02911]
* rpmG (CAB17_00350): 50S ribosomal protein L33 [K02913]
* CAB17_04320: 50S ribosomal protein L34 [K02914]
* CAB17_05785: 50S ribosomal protein L35 [K02916]
* CAB17_06725: 50S ribosomal protein L36 [K02919]
